One subsystem of EMBL GEMs Nesiotobacter exalbescens DSM 16456, a genome-scale metabolic model of Nesiotobacter exalbescens DSM 16456: 3 reactions and 3 genes.
The model file names no subsystems; reactions are grouped by the subsystem or pathway that their identifiers have in BiGG, VMH, KEGG or MetaCyc, so a group may be only a fragment of its pathway.

1. D-glucarate transport via proton symport, reversible
   D-Glucarate [extracellular space] + H+ [extracellular space] <-> D-Glucarate [cytosol] + H+ [cytosol]
   Genes: WP_081657357.1

2. 4-aminobutyrate/glutamate antiport
   4-Aminobutanoate [cytosol] + L-Glutamate [extracellular space] <-> L-Glutamate [cytosol] + 4-Aminobutanoate [extracellular space]
   Genes: WP_036488055.1

3. 3-phenylpropionate transport via proton symport, reversible
   H+ [extracellular space] + Phenylpropanoate [extracellular space] <-> H+ [cytosol] + Phenylpropanoate [cytosol]
   Genes: WP_081657326.1

Genes: WP_081657357.1, WP_036488055.1, WP_081657326.1

Subsystem: Putative Transporters